Vitamin B12 metabolism in Corynebacterium sp HFH0082
Subsystem of AGORA2 Corynebacterium sp HFH0082, a genome-scale metabolic model of Corynebacterium sp HFH0082, version 2.01. It holds 27 reactions and 15 genes.

reaction | equation | compartment | EC | gene rule | PMID
CBIAT: Cobinamide adenyltransferase | ATP + Cobinamide + H+ ⇌ Adenosyl cobinamide + triphosphate(5-) | cytosol | 2.5.1.17 | HMPREF1206_RS06705 | -
ADOCBIK: Adenosyl cobinamide kinase | Adenosyl cobinamide + ATP → Adenosyl cobinamide phosphate + ADP + H+ | cytosol | 2.7.1.156 | HMPREF1206_RS09170 | -
ACBIPGT: Adenosyl cobinamide phosphate guanyltransferase | Adenosyl cobinamide phosphate + GTP + H+ → Adenosine-GDP-cobinamide + Diphosphate | cytosol | 2.7.1.156 | HMPREF1206_RS09170 | -
ADOCBLS: Adenosylcobalamin 5-phosphate synthase | Adenosine-GDP-cobinamide + N1-(alpha-D-ribosyl)-5,6-dimethylbenzimidazole → Adenosylcobalamin + GMP + H+ | cytosol | 3.1.3.73 | HMPREF1206_RS09180 | -
ADOCBIK2: Adenosyl cobinamide kinase (GTP) | Adenosyl cobinamide + GTP → Adenosyl cobinamide phosphate + GDP + H+ | cytosol | 2.7.1.156 | HMPREF1206_RS09170 | -
CPC2MT: precorrin-2 C20-methyltransferase | S-Adenosyl-L-methionine + cobalt-precorrin 2 → S-Adenosyl-L-homocysteine + cobalt-precorrin 3 + H+ | cytosol | 2.1.1.130 | HMPREF1206_RS07965 | -
P1CM: S adenosyl L methionine precorrin 1 C methyltransferase | S-Adenosyl-L-methionine + Precorrin 1 ⇌ S-Adenosyl-L-homocysteine + dihydrosirohydrochlorin | cytosol | - | HMPREF1206_RS06715 or HMPREF1206_RS03400 | -
UPP3MT3: S adenosyl L methionine uroporphyrinogen III C methyltransferase | S-Adenosyl-L-methionine + Uroporphyrinogen III ⇌ S-Adenosyl-L-homocysteine + H+ + Precorrin 1 | cytosol | - | HMPREF1206_RS03400 or HMPREF1206_RS06715 | -
PC20M: precorrin-2 C20-methyltransferase | S-Adenosyl-L-methionine + dihydrosirohydrochlorin → S-Adenosyl-L-homocysteine + H+ + Precorrin 3 A | cytosol | 2.1.1.130 | HMPREF1206_RS07965 | -
PRE3A: Cobalamin biosynthesis protein CobG | H+ + 0.5 O2 + Precorrin 3 A → Precorrin 3B | cytosol | 1.14.13.83 | HMPREF1206_RS07975 | -
PC17M: precorrin-3B C17-methyltransferase | S-Adenosyl-L-methionine + Precorrin 3B → S-Adenosyl-L-homocysteine + 3 H+ + Precorrin 4 | cytosol | 2.1.1.131 | HMPREF1206_RS07965 | -
PC11M: precorrin-4 C11-methyltransferase | S-Adenosyl-L-methionine + Precorrin 4 → S-Adenosyl-L-homocysteine + H+ + Precorrin 5 | cytosol | 2.1.1.133 | HMPREF1206_RS07955 | -
R05219: Precorrin 5 <=> Precorrin 6X | S-Adenosyl-L-methionine + H2O + Precorrin 5 → Acetate + S-Adenosyl-L-homocysteine + H+ + Precorrin 6A | cytosol | 2.1.1.152 | HMPREF1206_RS10565 | -
SHCHD2: sirohydrochlorin dehydrogenase (NAD) | dihydrosirohydrochlorin + NAD+ → H+ + NADH + sirohydrochlorin | cytosol | 1.3.1.76, 2.1.1.107 | - | -
SHCHF: sirohydrochlorin ferrochelatase | Fe2+ + sirohydrochlorin → 3 H+ + Siroheme | cytosol | 2.1.1.107, 1.3.1.76, 4.99.1.4 | HMPREF1206_RS00930 or HMPREF1206_RS06715 | -
CPC3MT: precorrin-3B C17-methyltransferase | S-Adenosyl-L-methionine + cobalt-precorrin 3 → S-Adenosyl-L-homocysteine + cobalt-precorrin 4 | cytosol | 2.1.1.131 | HMPREF1206_RS07965 | -
CPC4MT: precorrin-4 C11-methyltransferase | S-Adenosyl-L-methionine + cobalt-precorrin 4 → S-Adenosyl-L-homocysteine + cobalt-precorrin 5 + H+ | cytosol | 2.1.1.133 | HMPREF1206_RS07955 | -
CPC8MM: precorrin-8X methylmutase | cobalt-precorrin 8 ⇌ Cobyrinate | cytosol | 5.4.1.2 | HMPREF1206_RS07970 | -
CPPPGO2: Oxygen Independent coproporphyrinogen-III oxidase | 2 S-Adenosyl-L-methionine + Coproporphyrinogen III → 2 CO2 + 2 5-Deoxyadenosine + 2 L-methionine + Protoporphyrinogen IX | cytosol | 1.3.99.22 | - | -
CYRDAR: cob(II)yrinic acid a,c-diamide reductase | 2 Cob(II)yrinate a,c diamide + NADH → 2 Cob(I)yrinate a,c diamide + H+ + NAD+ | cytosol | 1.16.8.1 | HMPREF1206_RS00255 | -
CYRDAAT: cob(I)yrinic acid a,c-diamide adenosyltransferase | ATP + Cob(I)yrinate a,c diamide + H+ → Adenosyl cobyrinate diamide + triphosphate(5-) | cytosol | 2.5.1.17 | HMPREF1206_RS06705 | -
ADCYRS: adenosylcobyric acid synthase (glutamine-hydrolysing) | Adenosyl cobyrinate diamide + 4 ATP + 4 L-glutamine + 4 H2O → adenosyl-cobyric acid + 4 ADP + 4 L-glutamate + 4 H+ + 4 phosphate | cytosol | 6.3.5.10 | HMPREF1206_RS06675 | -
ADCPS1: adenosylcobinamide-phosphate synthase | adenosyl-cobyric acid + 1-Aminopropan-2-ol + ATP → Adenosyl cobinamide + ADP + H+ + phosphate | cytosol | 6.3.1.10 | HMPREF1206_RS09390 | -
ADCPS2: adenosylcobinamide-phosphate synthase | adenosyl-cobyric acid + D-1-Aminopropan-2-ol O-phosphate + ATP → Adenosyl cobinamide phosphate + ADP + H+ + phosphate | cytosol | 6.3.1.10 | HMPREF1206_RS09390 | -
PC8XM: precorrin-8X methylmutase | H+ + Precorrin 8 → Hydrogenobyrinate | cytosol | 5.4.1.2 | HMPREF1206_RS07970 | -
RZ5PP: alpha-ribazole 5-phosphate phosphatase | N1-(5-Phospho-alpha-D-ribosyl)-5,6-dimethylbenzimidazole + H2O → phosphate + N1-(alpha-D-ribosyl)-5,6-dimethylbenzimidazole | cytosol | 3.1.3.- | - | -
THRPD: threonine-phosphate decarboxylase | H+ + L-Threonine O-3-phosphate → D-1-Aminopropan-2-ol O-phosphate + CO2 | cytosol | 4.1.1.81 | HMPREF1206_RS09365 | -

Genes: HMPREF1206_RS09170, HMPREF1206_RS09390, HMPREF1206_RS06675, HMPREF1206_RS09180, HMPREF1206_RS06705, HMPREF1206_RS07965, HMPREF1206_RS07955, HMPREF1206_RS07970, HMPREF1206_RS00255, HMPREF1206_RS06715, HMPREF1206_RS03400, HMPREF1206_RS07975, HMPREF1206_RS10565, HMPREF1206_RS00930, HMPREF1206_RS09365